# Photosynthesis > photophosphorylation > photosystem II > PS-II complex > reaction center complex > component D2/PsbD

Organism: Sequoiadendron giganteum
Source: MapMan bin assignment (PLAZA 5.0)

Genes assigned to this bin (5):
SEGI_03316, SEGI_08189, SEGI_18094, SEGI_30839, SEGI_33822

Identifier: 1.1.1.2.1.2
Parent bin: Photosynthesis > photophosphorylation > photosystem II > PS-II complex > reaction center complex
